A KEGG organism pathway
Organism: Neorhizobium petrolearium (Prokaryotes > Bacteria > Alphaproteobacteria > Neorhizobium)
The steps and any description are KEGG's general ones. This genome's genes are matched to them by orthology.

[Reaction sequence 1 (genes listed for only part of it)]
(1) L-Glutamate => 4-Aminobutanoate. Reaction R00261. No gene is listed for this step.
(2) 4-Aminobutanoate <=> Succinate semialdehyde. 4-Aminobutanoate + Pyruvate <=> Succinate semialdehyde + L-Alanine (R10178, EC 2.6.1.96). Catalysed by 4-aminobutyrate---pyruvate transaminase: QEO92_22040.
(3) Succinate semialdehyde => Succinate. Succinate semialdehyde + NAD+ + H2O <=> Succinate + NADH + H+ (R00713, EC 1.2.1.16). Catalysed by succinate-semialdehyde dehydrogenase / glutarate-semialdehyde dehydrogenase: QEO92_28915, QEO92_29745, QEO92_31350, gabD (QEO92_07530), QEO92_17545, QEO92_27295. Alternatively: Succinate semialdehyde + NADP+ + H2O <=> Succinate + NADPH + H+ (R00714, EC 1.2.1.16, 1.2.1.79). Catalysed by succinate-semialdehyde dehydrogenase / glutarate-semialdehyde dehydrogenase: QEO92_28915, QEO92_29745, QEO92_31350, gabD, QEO92_17545, QEO92_27295.

[Further reactions]
* L-Glutamate <=> Ammonia + 2-Oxoglutarate. L-Glutamate + NAD+ + H2O <=> 2-Oxoglutarate + Ammonia + NADH + H+ (R00243, EC 1.4.1.2). Catalysed by glutamate dehydrogenase: QEO92_23470.
* L-Glutamate <=> Ammonia + 2-Oxoglutarate. L-Glutamate + NADP+ + H2O <=> 2-Oxoglutarate + Ammonia + NADPH + H+ (R00248, EC 1.4.1.13). Catalysed by glutamate synthase (NADPH) large chain: gltB (QEO92_16790); glutamate synthase (NADPH) small chain: QEO92_16780.
* L-Glutamine + 2-Oxoglutarate => L-Glutamate. 2 L-Glutamate + NADP+ <=> L-Glutamine + 2-Oxoglutarate + NADPH + H+ (R00114, EC 1.4.1.13). Catalysed by glutamate synthase (NADPH) large chain: gltB; glutamate synthase (NADPH) small chain: QEO92_16780.
* L-Glutamate => L-Glutamine. ATP + L-Glutamate + Ammonia <=> ADP + Orthophosphate + L-Glutamine (R00253, EC 6.3.1.2). Catalysed by glutamine synthetase: QEO92_01675, QEO92_01825, QEO92_04395, glnA (QEO92_09765), QEO92_11425, QEO92_15600.
* L-Glutamine => Ammonia + L-Glutamate. L-Glutamine + H2O <=> L-Glutamate + Ammonia (R00256, EC 3.5.1.2, 6.3.5.5). Catalysed by glutaminase: QEO92_25315; carbamoyl-phosphate synthase large subunit: carB (QEO92_12285); carbamoyl-phosphate synthase small subunit: carA (QEO92_12230); phosphoribosylformylglycinamidine synthase subunit PurQ / glutaminase: purQ (QEO92_09440).
* L-Glutamine => Carbamoyl phosphate. 2 ATP + L-Glutamine + HCO3- + H2O <=> 2 ADP + Orthophosphate + L-Glutamate + Carbamoyl phosphate (R00575, EC 6.3.5.5). Catalysed by carbamoyl-phosphate synthase large subunit: carB; carbamoyl-phosphate synthase small subunit: carA.
* L-Glutamine => D-Glucosamine 6-phosphate. L-Glutamine + D-Fructose 6-phosphate <=> L-Glutamate + D-Glucosamine 6-phosphate (R00768, EC 2.6.1.16). Catalysed by glutamine---fructose-6-phosphate transaminase (isomerizing): glmS (QEO92_09710), QEO92_25360.
* L-Glutamine => 5-Phosphoribosylamine. 5-Phosphoribosylamine + Diphosphate + L-Glutamate <=> L-Glutamine + 5-Phospho-alpha-D-ribose 1-diphosphate + H2O (R01072, EC 2.4.2.14). Catalysed by amidophosphoribosyltransferase: purF (QEO92_04880).
* (S)-1-Pyrroline-5-carboxylate <=> L-Glutamate. (S)-1-Pyrroline-5-carboxylate + NAD+ + 2 H2O <=> L-Glutamate + NADH + H+ (R00707, EC 1.2.1.88). Catalysed by RHH-type transcriptional regulator, proline utilization regulon repressor / proline dehydrogenase / delta 1-pyrroline-5-carboxylate dehydrogenase: putA (QEO92_12820).
* (S)-1-Pyrroline-5-carboxylate <=> L-Glutamate. (S)-1-Pyrroline-5-carboxylate + NADP+ + 2 H2O <=> L-Glutamate + NADPH + H+ (R00708, EC 1.2.1.88). Catalysed by RHH-type transcriptional regulator, proline utilization regulon repressor / proline dehydrogenase / delta 1-pyrroline-5-carboxylate dehydrogenase: putA.
* Pyruvate => L-Alanine. L-Alanine + NAD+ + H2O <=> Pyruvate + Ammonia + NADH + H+ (R00396, EC 1.4.1.1). Catalysed by alanine dehydrogenase: ald (QEO92_07780).
* L-Aspartate <=> Oxaloacetate. L-Aspartate + 2-Oxoglutarate <=> Oxaloacetate + L-Glutamate (R00355, EC 2.6.1.1). Catalysed by aspartate aminotransferase: QEO92_12395.
* L-Aspartate => Oxaloacetate. L-Aspartate + H2O + Oxygen <=> Oxaloacetate + Ammonia + Hydrogen peroxide (R00357, EC 1.4.3.16). Catalysed by L-aspartate oxidase: QEO92_24485.
* L-Aspartate <=> D-Aspartate (R00491, EC 5.1.1.13). Catalysed by aspartate racemase: QEO92_10775.
* L-Aspartate <=> L-Asparagine. ATP + L-Aspartate + L-Glutamine + H2O <=> AMP + Diphosphate + L-Asparagine + L-Glutamate (R00578, EC 6.3.5.4). Catalysed by asparagine synthase (glutamine-hydrolysing): asnB (QEO92_17850).
* L-Aspartate => N6-(1,2-Dicarboxyethyl)-AMP. GTP + IMP + L-Aspartate <=> GDP + Orthophosphate + N6-(1,2-Dicarboxyethyl)-AMP (R01135, EC 6.3.4.4). Catalysed by adenylosuccinate synthase: QEO92_16005.
* N6-(1,2-Dicarboxyethyl)-AMP => Fumarate. N6-(1,2-Dicarboxyethyl)-AMP <=> Fumarate + AMP (R01083, EC 4.3.2.2). Catalysed by adenylosuccinate lyase: purB (QEO92_09485).
* L-Aspartate => N-Carbamoyl-L-aspartate. Carbamoyl phosphate + L-Aspartate <=> Orthophosphate + N-Carbamoyl-L-aspartate (R01397, EC 2.1.3.2). Catalysed by aspartate carbamoyltransferase catalytic subunit: QEO92_06745.
* L-Aspartate => N-(L-Arginino)succinate. ATP + L-Citrulline + L-Aspartate <=> AMP + Diphosphate + N-(L-Arginino)succinate (R01954, EC 6.3.4.5). Catalysed by argininosuccinate synthase: QEO92_21530.
* N-(L-Arginino)succinate => Fumarate. N-(L-Arginino)succinate <=> Fumarate + L-Arginine (R01086, EC 4.3.2.1). Catalysed by argininosuccinate lyase: argH (QEO92_13580), argH (QEO92_20620), argH (QEO92_25415).

[Compounds on the reference map, across all species]
Ammonia; Pyruvate; L-Glutamate; 2-Oxoglutarate; Oxaloacetate; L-Alanine; Succinate; L-Aspartate; L-Glutamine; Fumarate; L-Asparagine; Citrate; Carbamoyl phosphate; Succinate semialdehyde; 4-Aminobutanoate; D-Glucosamine 6-phosphate; D-Aspartate; N-Carbamoyl-L-aspartate; 2-Oxoglutaramate; N-Acetyl-L-aspartate; 2-Oxosuccinamate; 5-Phosphoribosylamine; N-(L-Arginino)succinate; N6-(1,2-Dicarboxyethyl)-AMP; (S)-1-Pyrroline-5-carboxylate; N-Acetylaspartylglutamate; beta-Citryl-L-glutamate; N-Acetylaspartylglutamylglutamate

This pathway is Alanine, aspartate and glutamate metabolism - Neorhizobium petrolearium.
KEGG pathway npm00250
Class: Metabolism > Amino acid metabolism

[Related pathways]
* Glycolysis / Gluconeogenesis; Citrate cycle (TCA cycle); Arginine biosynthesis; Purine metabolism; Pyrimidine metabolism; Glycine, serine and threonine metabolism; Monobactam biosynthesis; Lysine biosynthesis; Arginine and proline metabolism; Histidine metabolism; beta-Alanine metabolism; Cyanoamino acid metabolism; D-Amino acid metabolism; Glutathione metabolism; Amino sugar and nucleotide sugar metabolism; Pyruvate metabolism; Glyoxylate and dicarboxylate metabolism; Butanoate metabolism; C5-Branched dibasic acid metabolism; Nicotinate and nicotinamide metabolism; Pantothenate and CoA biosynthesis; Porphyrin metabolism; Nitrogen metabolism
